L-homocysteine biosynthesis in Luteibacter rhizovicinus DSM 16549

Class: Amino-acid biosynthesis. Proteins placed by automatic annotation (unreviewed entries).

Sub-pathway: L-homocysteine from S-adenosyl-L-homocysteine
Step 1 of 1: adenosylhomocysteinase (EC 3.13.2.1). Genes: ahcY (BJI69_04140, A0A0G9HIU0)
  S-adenosyl-L-homocysteine + H2O = L-homocysteine + adenosine [RHEA:21708]
